S-adenosyl-L-methionine biosynthesis in Streptomyces natalensis ATCC 27448

Class: Amino-acid biosynthesis. Proteins placed by automatic annotation (unreviewed entries).

Sub-pathway: S-adenosyl-L-methionine from L-methionine
Step 1 of 1: methionine adenosyltransferase (EC 2.5.1.6). Genes: metK (SNA_13430, A0A0D7CQ09)
  L-methionine + ATP + H2O = S-adenosyl-L-methionine + phosphate + diphosphate [RHEA:21080]
